Nucleotide interconversion in Megamonas hypermegale ART12 1
Subsystem of AGORA2 Megamonas hypermegale ART12 1, a genome-scale metabolic model of Megamonas hypermegale ART12 1, version 2.01. It holds 53 reactions and 37 genes.
Reactions are grouped by the subsystem they have in other AGORA2 strains.

reaction | equation | compartment | EC | gene rule | PMID
ADK1: Adenylate Kinase | AMP + ATP <-> 2 ADP | cytoplasm | 2.7.4.3 | 657316.3.1916_17.peg | -
ADK2: adenylate kinase (Inorganic triphosphate) | AMP + triphosphate(5-) <-> ADP + Diphosphate | cytoplasm | 2.7.4.3 | 657316.3.peg.1916 | -
ADK3: Adentylate Kinase (GTP) | AMP + GTP <-> ADP + GDP | cytoplasm | 2.7.4.10, 2.7.4.4 | 657316.3.1916_17.peg | -
ADNCYC: Adenylate Cyclase | ATP -> 3,5-cyclic AMP(1-) + Diphosphate | cytoplasm | 4.6.1.1 | 657316.3.peg.22 | -
ADPRDP: ADPribose Diphosphatase | ADPribose + Water -> AMP + 2 proton + alpha-D-Ribose 5-phosphate | cytoplasm | 3.6.1.13 | 657316.3.peg.687 | -
ADSS: Adenylosuccinate Synthase | L-aspartate + GTP + IMP -> N6-(1,2-Dicarboxyethyl)-AMP + GDP + 2 proton + hydrogenphosphate | cytoplasm | 6.3.4.4 | 657316.3.431.peg | -
BPNT: 3, 5-Bisphosphate Nucleotidase | Water + adenosine 3,5-bismonophosphate(4-) -> AMP + hydrogenphosphate | cytoplasm | 3.1.3.7, 3.1.3.97 | - | -
CYTDK1: ATPcytidine 5-Phosphotransferase | ATP + Cytidine -> ADP + CMP + proton | cytoplasm | 2.7.1.213, 2.7.1.48 | 657316.3.peg.800 and 657316.3.peg.801 | -
CYTDK2: cytidine kinase (GTP) | Cytidine + GTP -> CMP + GDP + proton | cytoplasm | 2.7.1.213, 2.7.1.48 | 657316.3.peg.800 and 657316.3.peg.801 | -
CYTK1: Cytidylate Kinase (CMP) | ATP + CMP <-> ADP + CDP | cytoplasm | 2.7.4.14, 2.7.4.25 | (657316.3.peg.1116 and 657316.3.peg.1119) or 657316.3.peg.123 or 657316.3.peg.1972 or 657316.3.peg.208 or (657316.3.peg.2258 and 657316.3.peg.2259) or 657316.3.peg.2347 or 657316.3.peg.420 or 657316.3.peg.718 or (657316.3.peg.922 and 657316.3.peg.923) | -
ADK5: adenylate kinase (CTP) | AMP + CTP <-> ADP + CDP | cytoplasm | - | 657316.3.1916_17.peg | -
NDPK3: Nucleoside-Diphosphate Kinase (ATP:CDP) | ATP + CDP <-> ADP + CTP | cytoplasm | 2.7.4.6 | 657316.3.peg.1441 | -
RNTR3: ribonucleoside-triphosphate reductase (CTP) | CTP + Reduced thioredoxin -> dCTP + Water + Oxidized thioredoxin | cytoplasm | 1.17.4.2 | 657316.3.peg.108 and 657316.3.peg.109 and 657316.3.peg.110 | -
ADK8: adenylate kinase (dCTP) | AMP + dCTP <-> ADP + dCDP | cytoplasm | - | 657316.3.1916_17.peg | -
CYTK2: Cytidylate Kinase (dCMP) | ATP + dCMP <-> ADP + dCDP | cytoplasm | 2.7.4.13, 2.7.4.14, 2.7.4.25 | (657316.3.peg.1116 and 657316.3.peg.1119) or 657316.3.peg.123 or 657316.3.peg.1972 or 657316.3.peg.208 or (657316.3.peg.2258 and 657316.3.peg.2259) or 657316.3.peg.2347 or 657316.3.peg.420 or 657316.3.peg.718 or (657316.3.peg.922 and 657316.3.peg.923) | -
NDPK7: Nucleoside-Diphosphate Kinase (ATP:dCDP) | ATP + dCDP <-> ADP + dCTP | cytoplasm | 2.7.4.6 | 657316.3.peg.1441 | -
DGK1: Deoxyguanylate Kinase (dGMP:ATP) | ATP + dGMP <-> ADP + dGDP | cytoplasm | 2.7.4.12, 2.7.4.13, 2.7.4.8 | 657316.3.peg.808 | -
ADK9: adenylate kinase (dGTP) | AMP + dGTP <-> ADP + dGDP | cytoplasm | - | 657316.3.1916_17.peg | -
NDPK5: Nucleoside-Diphosphate Kinase (ATP:dGDP) | ATP + dGDP <-> ADP + dGTP | cytoplasm | 2.7.4.6 | 657316.3.peg.1441 | -
DURIPP: Deoxyuridine Phosphorylase | Deoxyuridine + hydrogenphosphate <-> 2-Deoxy-D-ribose 1-phosphate + uracil | cytoplasm | 2.4.2.1, 2.4.2.2, 2.4.2.3, 2.4.2.4 | (657316.3.peg.1718 and 657316.3.peg.1719) or 657316.3.peg.2728 | -
IMPD: IMP Dehydrogenase | Water + IMP + Nicotinamide adenine dinucleotide -> proton + Nicotinamide adenine dinucleotide - reduced + Xanthosine 5-phosphate | cytoplasm | 1.1.1.205 | 657316.3.1512_19.peg or 657316.3.1513_19.peg | -
GMPS2: GMP Synthase | ATP + L-glutamine + Water + Xanthosine 5-phosphate -> AMP + L-glutamate + GMP + 2 proton + Diphosphate | cytoplasm | 6.3.5.2 | 657316.3.1481_17.peg | -
GK1: Guanylate Kinase (GMP:ATP) | ATP + GMP <-> ADP + GDP | cytoplasm | 2.7.4.8 | 657316.3.peg.808 | -
GK2: guanylate kinase (GMPdATP) | dATP + GMP <-> dADP + GDP | cytoplasm | 2.7.4.8 | 657316.3.peg.808 | -
ADK7: adenylate kinase (dATP) | AMP + dATP <-> ADP + dADP | cytoplasm | - | 657316.3.1916_17.peg | -
NDPK8: Nucleoside-Diphosphate Kinase (ATP:dADP) | ATP + dADP <-> ADP + dATP | cytoplasm | 2.7.4.6 | 657316.3.peg.1441 | -
r0345: ATP:AMP Phosphotransferase Ec:2.7.4.11 | ATP + dAMP(2-) <-> ADP + dADP | cytoplasm | 2.7.4.11 | 657316.3.peg.1916 | -
NTD9: 5-Nucleotidase (GMP) | GMP + Water -> Guanosine + hydrogenphosphate | cytoplasm | 3.1.3.5 | 657316.3.peg.1736 | -
NTD10: 5-Nucleotidase (XMP) | Water + Xanthosine 5-phosphate -> hydrogenphosphate + xanthosine | cytoplasm | 3.1.3.5 | 657316.3.peg.1736 | -
PUNP7: Purine-Nucleoside Phosphorylase (Xanthosine) | hydrogenphosphate + xanthosine <-> alpha-D-Ribose 1-phosphate + Xanthine | cytoplasm | 2.4.2.-, 2.4.2.1 | 657316.3.peg.2728 | -
PUNP1: Purine-Nucleoside Phosphorylase (Adenosine) | Adenosine + hydrogenphosphate <-> Adenine + alpha-D-Ribose 1-phosphate | cytoplasm | 2.4.2.1 | 657316.3.peg.2728 | -
NDPK1: Nucleoside-Diphosphate Kinase (ATP:GDP) | ATP + GDP <-> ADP + GTP | cytoplasm | 2.7.4.6 | 657316.3.peg.1441 | -
NDPK2: Nucleoside-Diphosphate Kinase (ATP:UDP) | ATP + UDP <-> ADP + UTP | cytoplasm | 2.7.4.6 | 657316.3.1441_16.peg | -
CTPS1: CTP Synthase (NH3) | ATP + Ammonium + UTP -> ADP + CTP + 2 proton + hydrogenphosphate | cytoplasm | 6.3.4.2 | 657316.3.peg.1707 | -
CYTDK4: UTPcytidine 5-phosphotransferase | Cytidine + UTP -> CMP + proton + UDP | cytoplasm | 2.7.1.48 | 657316.3.peg.800 and 657316.3.peg.801 | -
RNTR4: ribonucleoside-triphosphate reductase (UTP) | Reduced thioredoxin + UTP -> dUTP + Water + Oxidized thioredoxin | cytoplasm | 1.17.4.2 | 657316.3.peg.108 and 657316.3.peg.109 and 657316.3.peg.110 | -
ADK11: adenylate kinase (dUTP) | AMP + dUTP <-> ADP + dUDP | cytoplasm | - | 657316.3.1916_17.peg | -
NDPK6: Nucleoside-Diphosphate Kinase (ATP:dUDP) | ATP + dUDP <-> ADP + dUTP | cytoplasm | 2.7.4.6 | 657316.3.peg.1441 | -
URIDK3: ATP:dUMP Phosphotransferase | ATP + dUMP <-> ADP + dUDP | cytoplasm | 3.2.1.18 | 657316.3.peg.1294 | -
UTPATPT: Uridine triphosphate:AMP phosphotransferase | AMP + UTP <-> ADP + UDP | cytoplasm | 2.7.4.10 | 657316.3.1916_17.peg | -
NTD6: 5-Nucleotidase (dAMP) | dAMP(2-) + Water -> 2-deoxyadenosine + hydrogenphosphate | cytoplasm | 3.1.3.5, 3.1.3.89 | 657316.3.peg.1736 | -
NTD7: 5-Nucleotidase (AMP) | AMP + Water -> Adenosine + hydrogenphosphate | cytoplasm | 3.1.3.5 | 657316.3.peg.1736 | -
NTD8: 5-Nucleotidase (dGMP) | dGMP + Water -> Deoxyguanosine + hydrogenphosphate | cytoplasm | 3.1.3.5, 3.1.3.89 | 657316.3.peg.1736 | -
RNTR1: ribonucleoside-triphosphate reductase (ATP) | ATP + Reduced thioredoxin -> dATP + Water + Oxidized thioredoxin | cytoplasm | 1.17.4.2 | 657316.3.peg.108 and 657316.3.peg.109 and 657316.3.peg.110 | -
RNTR2: ribonucleoside-triphosphate reductase (GTP) | GTP + Reduced thioredoxin -> dGTP + Water + Oxidized thioredoxin | cytoplasm | 1.17.4.2 | 657316.3.peg.108 and 657316.3.peg.109 and 657316.3.peg.110 | -
SADT: Sulfate Adenylyltransferase | ATP + proton + sulfate -> 5-adenylyl sulfate(2-) + Diphosphate | cytoplasm | 2.7.7.4 | 657316.3.702_4.peg or 657316.3.703_11.peg | -
TMDSf2: thymidylate synthase  (Flavin-dependent, NAD) | dUMP + Flavin adenine dinucleotide reduced + 5,10-Methylenetetrahydrofolate -> dTMP + Flavin adenine dinucleotide oxidized + 5,6,7,8-Tetrahydrofolate | cytoplasm | 2.1.1.148 | - | -
DTMPK: DTMP Kinase | ATP + dTMP -> ADP + dTDP | cytoplasm | 2.7.4.12, 2.7.4.13, 2.7.4.9 | 657316.3.peg.1770 | -
ADK10: adenylate kinase (dTTP) | AMP + dTTP <-> ADP + dTDP | cytoplasm | - | 657316.3.1916_17.peg | -
NDPK4: Nucleoside-Diphosphate Kinase (ATP:dTDP) | ATP + dTDP <-> ADP + dTTP | cytoplasm | 2.7.4.6 | 657316.3.peg.1441 | -
UMPK: UMP Kinase | ATP + UMP <-> ADP + UDP | cytoplasm | 2.7.4.14, 2.7.4.22, 2.7.4.4 | 657316.3.peg.1294 | -
CYTDK3: ITPcytidine 5-phosphotransferase | Cytidine + ITP(3-) -> CMP + proton + IDP(3-) | cytoplasm | 2.7.4.14 | (657316.3.peg.1116 and 657316.3.peg.1119) or 657316.3.peg.123 or 657316.3.peg.1972 or 657316.3.peg.208 or (657316.3.peg.2258 and 657316.3.peg.2259) or 657316.3.peg.2347 or 657316.3.peg.420 or 657316.3.peg.718 or (657316.3.peg.922 and 657316.3.peg.923) | -
NDPK9: Nucleoside-Diphosphate Kinase (ATP:IDP) | ATP + IDP(3-) <-> ADP + ITP(3-) | cytoplasm | 2.7.4.6 | 657316.3.peg.1441 | -